Vesicle trafficking > post-Golgi trafficking > clathrin coated vesicle (CCV) machinery > AP-5 cargo adaptor complex > medium subunit mu (AP5M)
Durio zibethinus, MapMan bin assignment (PLAZA 5.0)

Identifier: 22.3.1.6.3
Parent bin: Vesicle trafficking > post-Golgi trafficking > clathrin coated vesicle (CCV) machinery > AP-5 cargo adaptor complex

Genes assigned to this bin (2):
- Duzib052G0147
- Duzib212G0752
